A KEGG organism pathway
Organism: Hymenobacter weizhouensis (Prokaryotes > Bacteria > Bacteroidota > Hymenobacter)
Projected from a reference pathway through KEGG orthologs, so not all of it need apply to this organism.
Only part of this genome's gene assignments is listed here.

[Reaction sequence 1 (genes listed for only part of it)]
(1) Octanoyl-[acp] => [Lipoyl-carrier protein E2]-N6-octanoyl-L-lysine. Reaction R12427.
(2) [Lipoyl-carrier protein E2]-N6-octanoyl-L-lysine => Enzyme N6-(dihydrolipoyl)lysine. [Lipoyl-carrier protein E2]-N6-octanoyl-L-lysine + [Fe-S] cluster scaffold protein carrying a [4Fe-4S]2+ cluster + 2 S-Adenosyl-L-methionine + 2 Reduced [2Fe-2S] ferredoxin + 8 H+ <=> Enzyme N6-(dihydrolipoyl)lysine + [Fe-S] cluster scaffold protein + 2 Hydrogen sulfide + 4 Fe2+ + 2 L-Methionine + 2 5'-Deoxyadenosine + 2 Oxidized [2Fe-2S] ferredoxin (R12423, EC 2.8.1.8). Catalysed by lipoyl synthase: lipA (OIS53_16455).
(3) From the substrate of step 1: Octanoyl-[acp] => [Glycine cleavage system H]-N6-octanoyl-L-lysine. Reaction R12428.
(4) [Glycine cleavage system H]-N6-octanoyl-L-lysine => Dihydrolipoylprotein. [Glycine cleavage system H]-N6-octanoyl-L-lysine + [Fe-S] cluster scaffold protein carrying a [4Fe-4S]2+ cluster + 2 S-Adenosyl-L-methionine + 2 Reduced [2Fe-2S] ferredoxin + 8 H+ <=> Dihydrolipoylprotein + [Fe-S] cluster scaffold protein + 2 Hydrogen sulfide + 4 Fe2+ + 2 L-Methionine + 2 5'-Deoxyadenosine + 2 Oxidized [2Fe-2S] ferredoxin (R12424, EC 2.8.1.8). Catalysed by lipoyl synthase: lipA.

[Reaction sequence 2 (genes listed for only part of it)]
(1) Glycine + Lipoylprotein => [Protein]-S8-aminomethyldihydrolipoyllysine + CO2. Reaction R03425.
(2) [Protein]-S8-aminomethyldihydrolipoyllysine + Tetrahydrofolate <=> Dihydrolipoylprotein + 5,10-Methylenetetrahydrofolate + Ammonia (R04125, EC 2.1.2.10). Catalysed by glycine cleavage system T protein (aminomethyltransferase): gcvT (OIS53_00215).
(3) Dihydrolipoylprotein <=> Lipoylprotein. Dihydrolipoylprotein + NAD+ <=> Lipoylprotein + NADH + H+ (R03815, EC 1.8.1.4). Catalysed by dihydrolipoyl dehydrogenase: lpdA (OIS53_09195), lpdA (OIS53_16670).
(4) From the substrate of step 2: Glycine + Tetrahydrofolate => Ammonia + 5,10-Methylenetetrahydrofolate. Glycine + Tetrahydrofolate + NAD+ <=> 5,10-Methylenetetrahydrofolate + Ammonia + CO2 + NADH + H+ (R01221, EC 1.4.1.27). Catalysed by dihydrolipoyl dehydrogenase: lpdA; glycine cleavage system T protein (aminomethyltransferase): gcvT; glycine cleavage system H protein: gcvH (OIS53_17270).

[Further reactions]
  Pyruvate + Thiamin diphosphate => 2-(alpha-Hydroxyethyl)thiamine diphosphate. Pyruvate + Thiamin diphosphate <=> 2-(alpha-Hydroxyethyl)thiamine diphosphate + CO2 (R00014, EC 1.2.4.1). Catalysed by pyruvate dehydrogenase E1 component subunit alpha: pdhA (OIS53_14625).
  2-(alpha-Hydroxyethyl)thiamine diphosphate + Enzyme N6-(lipoyl)lysine <=> [Dihydrolipoyllysine-residue acetyltransferase] S-acetyldihydrolipoyllysine + Thiamin diphosphate (R03270, EC 1.2.4.1). Catalysed by pyruvate dehydrogenase E1 component subunit alpha: pdhA.
  [Dihydrolipoyllysine-residue acetyltransferase] S-acetyldihydrolipoyllysine => Acetyl-CoA + Enzyme N6-(dihydrolipoyl)lysine. Acetyl-CoA + Enzyme N6-(dihydrolipoyl)lysine <=> CoA + [Dihydrolipoyllysine-residue acetyltransferase] S-acetyldihydrolipoyllysine (R02569, EC 2.3.1.12). Catalysed by pyruvate dehydrogenase E2 component (dihydrolipoyllysine-residue acetyltransferase): OIS53_01585.
  Enzyme N6-(dihydrolipoyl)lysine <=> Enzyme N6-(lipoyl)lysine. Enzyme N6-(dihydrolipoyl)lysine + NAD+ <=> Enzyme N6-(lipoyl)lysine + NADH + H+ (R07618, EC 1.8.1.4). Catalysed by dihydrolipoyl dehydrogenase: lpdA.

Name of this pathway: Lipoic acid metabolism - Hymenobacter weizhouensis
KEGG pathway hyu00785
Class: Metabolism > Metabolism of cofactors and vitamins

[Modules complete in this genome]
  Lipoic acid biosynthesis, plants and bacteria, octanoyl-ACP => dihydrolipoyl-E2/H (M00881)
